Proline degradation in Cloacibacterium normanense NRS-1

Genome GCF_003860565.1 (Bacteroidota); 2 of 2 orthologous groups present.

- AdhE, Succinate-semialdehyde dehydrogenase (COG1012; EC 1.2.1.16): EB819_RS02860 (WP_069797313.1, 453 aa), EB819_RS04690 (WP_069798483.1, 541 aa), EB819_RS04915 (WP_069798976.1, 501 aa), EB819_RS05975 (WP_069796521.1, 517 aa), EB819_RS09175 (WP_069800758.1, 431 aa), EB819_RS09380 (WP_069800683.1, 830 aa)
  (1) succinate semialdehyde + NADP(+) + H2O = succinate + NADPH + 2 H(+). (2) succinate semialdehyde + NAD(+) + H2O = succinate + NADH + 2 H(+)
- PutA, Proline dehydrogenase (COG0506; EC 1.5.5.2): EB819_RS02910 (WP_069797298.1, 390 aa)
  L-proline + a quinone = (S)-1-pyrroline-5-carboxylate + a quinol + H(+)
